Vitamin B6 metabolism in Brachyspira aalborgi PC4226IV
Subsystem of AGORA2 Brachyspira aalborgi PC4226IV, a genome-scale metabolic model of Brachyspira aalborgi PC4226IV, version 2.01. It holds 7 reactions and 5 genes.

1. 4-Hydroxy-L-threonine synthase (4HTHRS), EC 4.2.3.1
   H2O + O-Phospho-4-hydroxy-L-threonine → 4-Hydroxy-L-threonine + phosphate  (cytosol)
   Genes: Brachyspira_aalborgi_PC4226IV__.RAST.CDS.1621 or Brachyspira_aalborgi_PC4226IV__.RAST.CDS.1479

2. Erythrose 4-phosphate dehydrogenase (E4PD), EC 1.2.1.72
   D-Erythrose 4-phosphate + H2O + NAD+ ⇌ 4-Phospho-D-erythronate + 2 H+ + NADH  (cytosol)
   Genes: Brachyspira_aalborgi_PC4226IV__.RAST.CDS.1109

3. NAD-dependent threonine 4-phosphate dehydrogenase (PHTHRDH), EC 1.1.1.262
   NAD+ + O-Phospho-4-hydroxy-L-threonine ⇌ 2-Amino-3-oxo-4-phosphonooxybutyrate + H+ + NADH  (cytosol)
   Genes: Brachyspira_aalborgi_PC4226IV__.RAST.CDS.1179

4. Pyridoxine biosynthesis glutamine amidotransferase (PLPS), EC 2.4.2.-
   Glyceraldehyde 3-phosphate + L-glutamine + D-ribulose 5-phosphate(2-) → L-glutamate + 3 H2O + H+ + phosphate + Pyridoxal 5-phosphate  (cytosol)

5. Pyridoxamine Kinase (PYDAMK), EC 2.7.1.35
   ATP + Pyridoxamine → ADP + H+ + Pyridoxamine 5-phosphate  (cytosol)
   Genes: Brachyspira_aalborgi_PC4226IV__.RAST.CDS.332

6. Pyridoxal Kinase (PYDXK), EC 2.7.1.35
   ATP + Pyridoxal → ADP + H+ + Pyridoxal 5-phosphate  (cytosol)
   Genes: Brachyspira_aalborgi_PC4226IV__.RAST.CDS.332

7. Pyridoxine Kinase (PYDXNK), EC 2.7.1.35
   ATP + Pyridoxine → ADP + H+ + Pyridoxine 5-phosphate  (cytosol)
   Genes: Brachyspira_aalborgi_PC4226IV__.RAST.CDS.332

Genes: Brachyspira_aalborgi_PC4226IV__.RAST.CDS.1621, Brachyspira_aalborgi_PC4226IV__.RAST.CDS.1479, Brachyspira_aalborgi_PC4226IV__.RAST.CDS.1109, Brachyspira_aalborgi_PC4226IV__.RAST.CDS.1179, Brachyspira_aalborgi_PC4226IV__.RAST.CDS.332